Amino acid metabolism > degradation > branched-chain amino acid > acyl-CoA dehydrogenase oxidation > ETF electron transfer flavoprotein heterodimer
Ceratophyllum demersum, MapMan bin assignment (PLAZA 5.0)

Identifier: 4.2.7.8.1
Parent bin: Amino acid metabolism > degradation > branched-chain amino acid > acyl-CoA dehydrogenase oxidation
Child terms with annotated genes: Amino acid metabolism > degradation > branched-chain amino acid > acyl-CoA dehydrogenase oxidation > ETF electron transfer flavoprotein heterodimer > subunit alpha (2); Amino acid metabolism > degradation > branched-chain amino acid > acyl-CoA dehydrogenase oxidation > ETF electron transfer flavoprotein heterodimer > subunit beta (1)

Amino acid metabolism > degradation > branched-chain amino acid > acyl-CoA dehydrogenase oxidation > ETF electron transfer flavoprotein heterodimer > subunit alpha (2):
CDE01G0592, CDE01G0120

Amino acid metabolism > degradation > branched-chain amino acid > acyl-CoA dehydrogenase oxidation > ETF electron transfer flavoprotein heterodimer > subunit beta (1):
CDE05G1545
